Multi-process regulation > UPR (Unfolded Protein Response) signalling > S1P/S2P-bZIP17/28 pathway
Trochodendron aralioides, MapMan bin assignment (PLAZA 5.0)

Identifier: 27.11.2
Parent bin: Multi-process regulation > UPR (Unfolded Protein Response) signalling
Child terms with annotated genes: Multi-process regulation > UPR (Unfolded Protein Response) signalling > S1P/S2P-bZIP17/28 pathway > transcription factor protease (S1P) (1); Multi-process regulation > UPR (Unfolded Protein Response) signalling > S1P/S2P-bZIP17/28 pathway > transcription factor protease (S2P) (2); Multi-process regulation > UPR (Unfolded Protein Response) signalling > S1P/S2P-bZIP17/28 pathway > transcription factor (bZIP17/28) (2); Multi-process regulation > UPR (Unfolded Protein Response) signalling > S1P/S2P-bZIP17/28 pathway > regulatory co-chaperone (BAG7) (2)

Multi-process regulation > UPR (Unfolded Protein Response) signalling > S1P/S2P-bZIP17/28 pathway > transcription factor protease (S1P) (1):
TAR383G1084

Multi-process regulation > UPR (Unfolded Protein Response) signalling > S1P/S2P-bZIP17/28 pathway > transcription factor protease (S2P) (2):
TAR624G0936, TAR624G1073

Multi-process regulation > UPR (Unfolded Protein Response) signalling > S1P/S2P-bZIP17/28 pathway > transcription factor (bZIP17/28) (2):
- TAR623G0586
- TAR636G3275

Multi-process regulation > UPR (Unfolded Protein Response) signalling > S1P/S2P-bZIP17/28 pathway > regulatory co-chaperone (BAG7) (2):
- TAR374G0329
- TAR375G0993
